EMBL GEMs Agrococcus baldri IAM 15147: Fatty Acid Metabolism
Organism: Agrococcus baldri IAM 15147
3 reactions and 1 gene.
The model file names no subsystems; reactions are grouped by the subsystem or pathway that their identifiers have in BiGG, VMH, KEGG or MetaCyc, so a group may be only a fragment of its pathway.

1. Fatty acid synthase  n C140 (FAS140), EC 2.3.1.85
   Dodecanoate (n-C12:0) + 3 H+ + Malonyl-CoA + 2 NADPH → CO2 + CoA + H2O + 2 NADP+ + Tetradecanoate (n-C14:0)  (cytosol)
   Genes: WP_092919766.1

2. PLIPA1E160, EC 3.1.1.32
   H2O + Phosphatidylethanolamine (dihexadecanoyl, n-C16:0) → 2-Acyl-sn-glycero-3-phosphoethanolamine (n-C16:0) + H+ + Hexadecanoate (n-C16:0)  (cytosol)

3. PLIPA1E180, EC 3.1.1.32
   H2O + Phosphatidylethanolamine (dioctadecanoyl, n-C18:0) → 2-Acyl-sn-glycero-3-phosphoethanolamine (n-C18:0) + H+ + Octadecanoate (n-C18:0)  (cytosol)